RNA processing > organelle machinery > pre-mRNA splicing > mitochondrial RNA splicing > group-II intron splicing > splicing factor (mCSF)
Oryza alta, MapMan bin assignment (PLAZA 5.0)

Identifier: 16.11.4.2.1.8
Parent bin: RNA processing > organelle machinery > pre-mRNA splicing > mitochondrial RNA splicing > group-II intron splicing

Genes assigned to this bin (4):
- GWHGAZTO046943
- GWHGAZTO046991
- GWHGAZTO093732
- GWHGAZTO093792
